Nucleotide Metabolism in Brevibacillus panacihumi W25
Subsystem of EMBL GEMs Brevibacillus panacihumi W25, a genome-scale metabolic model of Brevibacillus panacihumi W25. It holds 3 reactions and 3 genes.
The model file names no subsystems; reactions are grouped by the subsystem or pathway that their identifiers have in BiGG, VMH, KEGG or MetaCyc, so a group may be only a fragment of its pathway.

- AMP + Inorganic triphosphate <-> ADP + Diphosphate in the cytosol. Adenylate kinase (Inorganic triphosphate) (EC 2.7.4.3), encoded by WP_023558722.1.
- ATP + Ammonium + UTP -> ADP + CTP + 2 H+ + Phosphate in the cytosol. CTP synthase  NH3 (EC 6.3.4.2), encoded by WP_023555163.1.
- H+ + H2O + 5-Methylcytosine <-> Ammonium + Thymine in the cytosol. 5-Methylcytosine aminohydrolase (EC 3.5.4.1), encoded by WP_031306198.1.